AGORA2 Pediococcus pentosaceus IE 3: Valine, leucine, and isoleucine metabolism
Organism: Pediococcus pentosaceus IE 3
6 reactions and 4 genes.
Reactions are grouped by the subsystem they have in other AGORA2 strains.

reaction | equation | compartment | EC | gene rule | PMID
acetolactate synthase | H+ + 2 Pyruvate => (S)-2-Acetolactate + CO2 | cytoplasm | 2.2.1.6 | WP_002832848.1 or WP_036672945.1 | -
pyruvatethiamin diphosphate acetaldehydetransferase | H+ + Pyruvate + Thiamine diphosphate => CO2 + Hydroxy ethyl Thiamin diphosphate | cytoplasm | 2.2.1.6 | PCPN_RS00840 or PCPN_RS01825 or WP_002832848.1 or WP_036672945.1 | -
Isoleucine Transaminase | 2-Oxoglutarate + L-isoleucine <=> 3-methyl-2-oxopentanoate + L-glutamate | cytoplasm | 2.6.1.42 | - | -
2-oxoisovalerate dehydrogenase (acylating; 3-methyl-2-oxopentanoate) | 3-methyl-2-oxopentanoate + CoA + NAD+ => 2-methylbutanoyl-CoA(4-) + CO2 + NADH | cytoplasm | 1.2.1.25 | - | -
L-leucine:NAD+ oxidoreductase(deaminating) | H2O + L-leucine + NAD+ <=> 4-methyl-2-oxopentanoate + H+ + NADH + Ammonium | cytoplasm | 1.4.1.9 | - | -
2-oxoisovalerate dehydrogenase (acylating; 4-methyl-2-oxopentaoate) | 4-methyl-2-oxopentanoate + CoA + NAD+ <=> CO2 + Isovaleryl-CoA + NADH | cytoplasm | 1.2.1.25 | - | -

Genes: WP_002832848.1, WP_036672945.1, PCPN_RS00840, PCPN_RS01825